# Dorso-ventral axis formation - Oncorhynchus mykiss (rainbow trout)
KEGG pathway omy04320
Organism: Oncorhynchus mykiss (rainbow trout) (Eukaryotes > Animals > Fishes > other Teleostei)
Genes are placed on KEGG's reference pathway by orthology. The organism may not use every step.
Class: Organismal Systems > Development and regeneration

Interactions and regulation (reference wiring, genes placed by orthology):
Key: -> activation, -| inhibition, => induced expression, =| repressed expression, --- binding, -+- dissociation, ..> indirect effect, -/- lost interaction, ... state change.
110489727 [EGFR] group (110489727 [EGFR], 110508550 [EGFR], 110530977 [EGFR], 110535279 [EGFR]) -> grb2a group (grb2a, 110486545 [GRB2], 110493557 [GRB2], 110538508 [GRB2])
sos2 group (sos2, 110486079 [SOS], 110493792 [SOS], 110498275 [SOS]) --- grb2a group
kras group (kras, p-ras, 110487030 [KRAS], 110497629 [KRAS]) --- grb2a group
kras group -> braf/110500907 [BRAF]
braf/110500907 [BRAF] phosphorylates map2k1
map2k1 phosphorylates 110521892 [ERK] group (110521892 [ERK], 110525139 [ERK], 110535142 [ERK], 110539092 [ERK])
110521892 [ERK] group -| 110500077 [ETV6_7]

Genes:
piwil2 (100135857): piwi-like protein 2 [K02156]
piwil1 (110525588): piwi-like protein 1 [K02156]
notch1 (100190917): notch 1 precursor [K02599]
110525469: neurogenic locus notch homolog protein 1 isoform X1 [K02599]
110486079: son of sevenless homolog 1 isoform X1 [K03099]
110493792: son of sevenless homolog 1 isoform X1 [K03099]
110498275: son of sevenless homolog 2 isoform X1 [K03099]
sos2 (110498405): son of sevenless homolog 2 [K03099]
110500077: transcription factor ETV6 isoform X1 [K03211]
110489727: melanoma receptor tyrosine-protein kinase isoform X1 [K04361; EC 2.7.10.1]
110508550: epidermal growth factor receptor [K04361; EC 2.7.10.1]
110530977: epidermal growth factor receptor [K04361; EC 2.7.10.1]
110535279: melanoma receptor tyrosine-protein kinase [K04361; EC 2.7.10.1]
grb2a (110485811): growth factor receptor-bound protein 2 [K04364]
110486545: growth factor receptor-bound protein 2 isoform X1 [K04364]
110493557: growth factor receptor-bound protein 2 [K04364]
110538508: growth factor receptor-bound protein 2 isoform X1 [K04364]
110500907: serine/threonine-protein kinase B-raf-like isoform X1 [K04365; EC 2.7.11.1]
braf (118938871): serine/threonine-protein kinase B-raf-like isoform X1 [K04365; EC 2.7.11.1]
map2k1 (110522687): dual specificity mitogen-activated protein kinase kinase 1 isoform X1 [K04368; EC 2.7.12.2]
110521892: mitogen-activated protein kinase 1 [K04371; EC 2.7.11.24]
110525139: mitogen-activated protein kinase 1 [K04371; EC 2.7.11.24]
110535142: mitogen-activated protein kinase 1 isoform X1 [K04371; EC 2.7.11.24]
110539092: mitogen-activated protein kinase 1 [K04371; EC 2.7.11.24]
p-ras (100136753): G-protein [K07827]
kras (100170208): GTPase KRas isoform X1 [K07827]
110487030: GTPase HRas [K07827]
110497629: GTPase KRas isoform X1 [K07827]
110521493: Notch 2 [K20994]
notch2 (110524358): Notch 2 [K20994]
notch3 (110486382): Notch 3 [K20995]
110538410: Notch 3 [K20995]
